Organism: Eragrostis curvula
Source: MapMan bin assignment (PLAZA 5.0)

Genes assigned to this bin (2):
- EJB05_46639
- EJB05_53340

MapMan bin: Protein biosynthesis > organelle machinery > mitochondrial ribosome > large ribosomal subunit proteome > component mtRPL9
Identifier: 17.7.1.1.9
Parent bin: Protein biosynthesis > organelle machinery > mitochondrial ribosome > large ribosomal subunit proteome
